# Protein homeostasis > ubiquitin-proteasome system > membrane-associated protein degradation > lipid droplet-associated protein degradation (LDAD) > substrate-to-CDC48 bridging factor (PUX10)

Organism: Carica papaya
Source: MapMan bin assignment (PLAZA 5.0)

Genes assigned to this bin (1):
- Cpa.g.sc175.7

Identifier: 19.2.4.4.1
Parent bin: Protein homeostasis > ubiquitin-proteasome system > membrane-associated protein degradation > lipid droplet-associated protein degradation (LDAD)
